Organism: Oryza glaberrima
Source: PlantRegMap (part 4 of 4)

Genes with the motif in their promoter, continued:
ORGLA06G0052100, ORGLA06G0055200, ORGLA06G0056900, ORGLA06G0057900, ORGLA06G0060400, ORGLA06G0061200, ORGLA06G0062700, ORGLA06G0062900, ORGLA06G0064900, ORGLA06G0066100, ORGLA06G0069100, ORGLA06G0069700, ORGLA06G0071200, ORGLA06G0072500, ORGLA06G0073600, ORGLA06G0075800, ORGLA06G0076600, ORGLA06G0077900, ORGLA06G0078300, ORGLA06G0078500, ORGLA06G0079200, ORGLA06G0079300, ORGLA06G0080100, ORGLA06G0082500, ORGLA06G0083000,
ORGLA06G0083600, ORGLA06G0084300, ORGLA06G0084400, ORGLA06G0085400, ORGLA06G0086400, ORGLA06G0089600, ORGLA06G0091900, ORGLA06G0095900, ORGLA06G0098700, ORGLA06G0100300, ORGLA06G0100400, ORGLA06G0102000, ORGLA06G0102400, ORGLA06G0102900, ORGLA06G0107500, ORGLA06G0110100, ORGLA06G0110200, ORGLA06G0111800, ORGLA06G0112400, ORGLA06G0112900, ORGLA06G0115700, ORGLA06G0116600, ORGLA06G0116700, ORGLA06G0116900, ORGLA06G0117600,
ORGLA06G0118500, ORGLA06G0118800, ORGLA06G0120300, ORGLA06G0121800, ORGLA06G0124100, ORGLA06G0124700, ORGLA06G0125600, ORGLA06G0126600, ORGLA06G0127100, ORGLA06G0127600, ORGLA06G0129100, ORGLA06G0129700, ORGLA06G0130500, ORGLA06G0132200, ORGLA06G0132600, ORGLA06G0133400, ORGLA06G0136400, ORGLA06G0140000, ORGLA06G0141900, ORGLA06G0142800, ORGLA06G0143400, ORGLA06G0144300, ORGLA06G0145500, ORGLA06G0145600, ORGLA06G0145800,
ORGLA06G0149500, ORGLA06G0149900, ORGLA06G0150000, ORGLA06G0151600, ORGLA06G0151800, ORGLA06G0153500, ORGLA06G0153600, ORGLA06G0156200, ORGLA06G0156300, ORGLA06G0157800, ORGLA06G0158200, ORGLA06G0158300, ORGLA06G0158700, ORGLA06G0161600, ORGLA06G0162900, ORGLA06G0163800, ORGLA06G0163900, ORGLA06G0165400, ORGLA06G0166100, ORGLA06G0166400, ORGLA06G0167400, ORGLA06G0167500, ORGLA06G0168600, ORGLA06G0169600, ORGLA06G0170200,
ORGLA06G0170700, ORGLA06G0171200, ORGLA06G0173500, ORGLA06G0173600, ORGLA06G0174100, ORGLA06G0174800, ORGLA06G0175400, ORGLA06G0176100, ORGLA06G0176700, ORGLA06G0177500, ORGLA06G0178300, ORGLA06G0179700, ORGLA06G0180300, ORGLA06G0180600, ORGLA06G0182300, ORGLA06G0182800, ORGLA06G0183100, ORGLA06G0183200, ORGLA06G0183500, ORGLA06G0183600, ORGLA06G0184000, ORGLA06G0185300, ORGLA06G0186400, ORGLA06G0187900, ORGLA06G0189300,
ORGLA06G0189900, ORGLA06G0190900, ORGLA06G0191300, ORGLA06G0191900, ORGLA06G0192000, ORGLA06G0192300, ORGLA06G0193200, ORGLA06G0193800, ORGLA06G0197300, ORGLA06G0197400, ORGLA06G0198000, ORGLA06G0198700, ORGLA06G0199900, ORGLA06G0200500, ORGLA06G0201700, ORGLA06G0201900, ORGLA06G0203900, ORGLA06G0204400, ORGLA06G0205000, ORGLA06G0205300, ORGLA06G0208400, ORGLA06G0209500, ORGLA06G0210000, ORGLA06G0210200, ORGLA06G0210700,
ORGLA06G0212600, ORGLA06G0213000, ORGLA06G0213800, ORGLA06G0214600, ORGLA06G0214700, ORGLA06G0217200, ORGLA06G0218100, ORGLA06G0218600, ORGLA06G0219300, ORGLA06G0219700, ORGLA06G0219800, ORGLA06G0220200, ORGLA06G0220500, ORGLA06G0220800, ORGLA06G0221100, ORGLA06G0221200, ORGLA06G0221800, ORGLA06G0223200, ORGLA06G0223300, ORGLA06G0223500, ORGLA06G0223600, ORGLA06G0223700, ORGLA06G0223800, ORGLA06G0225000, ORGLA06G0225300,
ORGLA06G0225800, ORGLA06G0225900, ORGLA06G0227700, ORGLA06G0228000, ORGLA06G0228700, ORGLA06G0229600, ORGLA06G0229800, ORGLA06G0231900, ORGLA06G0232000, ORGLA06G0232700, ORGLA06G0233000, ORGLA06G0235900, ORGLA06G0236000, ORGLA06G0236500, ORGLA06G0236900, ORGLA06G0237600, ORGLA06G0237800, ORGLA06G0238200, ORGLA06G0238500, ORGLA06G0240400, ORGLA06G0240800, ORGLA06G0242800, ORGLA06G0243900, ORGLA06G0246200, ORGLA06G0249300,
ORGLA06G0250500, ORGLA06G0250900, ORGLA06G0251200, ORGLA06G0252500, ORGLA06G0252700, ORGLA06G0253300, ORGLA06G0253900, ORGLA06G0256300, ORGLA06G0256700, ORGLA06G0257100, ORGLA06G0258600, ORGLA06G0264300, ORGLA06G0265100, ORGLA06G0272400, ORGLA06G0273500, ORGLA06G0274600, ORGLA06G0275300, ORGLA06G0276400, ORGLA06G0278100, ORGLA06G0280300, ORGLA06G0281600, ORGLA06G0283300, ORGLA06G0283500, ORGLA06G0285400, ORGLA06G0287500,
ORGLA06G0288300, ORGLA06G0288900, ORGLA06G0291200, ORGLA06G0295000, ORGLA06G0295200, ORGLA06G0296400, ORGLA06G0297300, ORGLA06G0298100, ORGLA06G0298200, ORGLA07G0000200, ORGLA07G0001200, ORGLA07G0001300, ORGLA07G0002000, ORGLA07G0002600, ORGLA07G0002800, ORGLA07G0002900, ORGLA07G0003000, ORGLA07G0004100, ORGLA07G0004300, ORGLA07G0004600, ORGLA07G0005200, ORGLA07G0005600, ORGLA07G0005700, ORGLA07G0006400, ORGLA07G0006500,
ORGLA07G0007600, ORGLA07G0009400, ORGLA07G0011300, ORGLA07G0012500, ORGLA07G0014300, ORGLA07G0015200, ORGLA07G0020700, ORGLA07G0023700, ORGLA07G0025000, ORGLA07G0025900, ORGLA07G0026400, ORGLA07G0027900, ORGLA07G0028600, ORGLA07G0028700, ORGLA07G0029100, ORGLA07G0030700, ORGLA07G0030800, ORGLA07G0030900, ORGLA07G0033200, ORGLA07G0033900, ORGLA07G0035700, ORGLA07G0035800, ORGLA07G0036000, ORGLA07G0036600, ORGLA07G0038500,
ORGLA07G0038900, ORGLA07G0039800, ORGLA07G0040100, ORGLA07G0040800, ORGLA07G0041400, ORGLA07G0041900, ORGLA07G0042600, ORGLA07G0042700, ORGLA07G0042800, ORGLA07G0044000, ORGLA07G0044500, ORGLA07G0047000, ORGLA07G0048300, ORGLA07G0050800, ORGLA07G0051100, ORGLA07G0051400, ORGLA07G0051500, ORGLA07G0051900, ORGLA07G0054400, ORGLA07G0055200, ORGLA07G0055400, ORGLA07G0056800, ORGLA07G0057900, ORGLA07G0058400, ORGLA07G0059700,
ORGLA07G0059800, ORGLA07G0062400, ORGLA07G0064900, ORGLA07G0065400, ORGLA07G0067000, ORGLA07G0067300, ORGLA07G0067700, ORGLA07G0069100, ORGLA07G0069400, ORGLA07G0069600, ORGLA07G0069900, ORGLA07G0070300, ORGLA07G0071300, ORGLA07G0074300, ORGLA07G0075300, ORGLA07G0076000, ORGLA07G0076600, ORGLA07G0076800, ORGLA07G0078400, ORGLA07G0078500, ORGLA07G0078600, ORGLA07G0079100, ORGLA07G0079300, ORGLA07G0079400, ORGLA07G0082500,
ORGLA07G0082700, ORGLA07G0083200, ORGLA07G0084800, ORGLA07G0085300, ORGLA07G0085500, ORGLA07G0086000, ORGLA07G0086500, ORGLA07G0086600, ORGLA07G0088000, ORGLA07G0088500, ORGLA07G0088900, ORGLA07G0089800, ORGLA07G0090200, ORGLA07G0091700, ORGLA07G0094200, ORGLA07G0095100, ORGLA07G0096100, ORGLA07G0096200, ORGLA07G0096300, ORGLA07G0097100, ORGLA07G0098000, ORGLA07G0098800, ORGLA07G0099800, ORGLA07G0101000, ORGLA07G0101700,
ORGLA07G0102100, ORGLA07G0103600, ORGLA07G0104700, ORGLA07G0106000, ORGLA07G0106800, ORGLA07G0108200, ORGLA07G0108600, ORGLA07G0109200, ORGLA07G0109600, ORGLA07G0110600, ORGLA07G0112500, ORGLA07G0113500, ORGLA07G0113600, ORGLA07G0113700, ORGLA07G0114200, ORGLA07G0114900, ORGLA07G0115000, ORGLA07G0116800, ORGLA07G0118100, ORGLA07G0118200, ORGLA07G0118500, ORGLA07G0118700, ORGLA07G0118900, ORGLA07G0119000, ORGLA07G0119300,
ORGLA07G0120600, ORGLA07G0120800, ORGLA07G0121400, ORGLA07G0121700, ORGLA07G0122700, ORGLA07G0123700, ORGLA07G0125900, ORGLA07G0126500, ORGLA07G0132100, ORGLA07G0132600, ORGLA07G0135100, ORGLA07G0137400, ORGLA07G0137800, ORGLA07G0138000, ORGLA07G0139200, ORGLA07G0139300, ORGLA07G0141700, ORGLA07G0142900, ORGLA07G0143100, ORGLA07G0143300, ORGLA07G0144200, ORGLA07G0144900, ORGLA07G0145000, ORGLA07G0145100, ORGLA07G0148200,
ORGLA07G0148400, ORGLA07G0150600, ORGLA07G0151300, ORGLA07G0153200, ORGLA07G0153500, ORGLA07G0154300, ORGLA07G0158400, ORGLA07G0158800, ORGLA07G0162700, ORGLA07G0163300, ORGLA07G0163500, ORGLA07G0164000, ORGLA07G0165200, ORGLA07G0166200, ORGLA07G0166300, ORGLA07G0167000, ORGLA07G0169400, ORGLA07G0169500, ORGLA07G0170300, ORGLA07G0170400, ORGLA07G0171400, ORGLA07G0171900, ORGLA07G0172400, ORGLA07G0173100, ORGLA07G0174100,
ORGLA07G0175900, ORGLA07G0176000, ORGLA07G0176800, ORGLA07G0176900, ORGLA07G0177100, ORGLA07G0179200, ORGLA07G0180100, ORGLA07G0180700, ORGLA07G0180900, ORGLA07G0181600, ORGLA07G0181700, ORGLA07G0182100, ORGLA07G0182700, ORGLA07G0185400, ORGLA07G0187200, ORGLA07G0187300, ORGLA07G0188500, ORGLA07G0189200, ORGLA07G0191400, ORGLA07G0193800, ORGLA07G0193900, ORGLA07G0194400, ORGLA07G0196000, ORGLA07G0197900, ORGLA07G0198600,
ORGLA07G0200300, ORGLA07G0201900, ORGLA07G0202900, ORGLA07G0203800, ORGLA07G0205000, ORGLA07G0207600, ORGLA07G0209500, ORGLA07G0209600, ORGLA07G0210100, ORGLA07G0211300, ORGLA07G0212000, ORGLA07G0213600, ORGLA07G0214200, ORGLA07G0214400, ORGLA07G0215100, ORGLA07G0216600, ORGLA07G0216800, ORGLA07G0217100, ORGLA07G0217900, ORGLA07G0218200, ORGLA07G0219800, ORGLA07G0220100, ORGLA07G0220800, ORGLA07G0221600, ORGLA07G0223800,
ORGLA07G0225200, ORGLA07G0225300, ORGLA07G0227200, ORGLA07G0227400, ORGLA07G0228700, ORGLA07G0229900, ORGLA07G0230300, ORGLA07G0230400, ORGLA07G0230800, ORGLA07G0231900, ORGLA07G0232500, ORGLA07G0233700, ORGLA07G0235300, ORGLA07G0235700, ORGLA07G0240000, ORGLA07G0242000, ORGLA07G0243400, ORGLA07G0244000, ORGLA07G0244100, ORGLA07G0244600, ORGLA07G0245300, ORGLA07G0246500, ORGLA07G0246900, ORGLA07G0255800, ORGLA07G0257400,
ORGLA07G0258100, ORGLA07G0258900, ORGLA07G0260400, ORGLA07G0262200, ORGLA07G0263100, ORGLA07G0263600, ORGLA07G0264200, ORGLA07G0264800, ORGLA07G0265000, ORGLA07G0267000, ORGLA07G0268500, ORGLA08G0000100, ORGLA08G0000300, ORGLA08G0000700, ORGLA08G0000800, ORGLA08G0001500, ORGLA08G0002200, ORGLA08G0002700, ORGLA08G0003500, ORGLA08G0004000, ORGLA08G0004100, ORGLA08G0004400, ORGLA08G0004600, ORGLA08G0004900, ORGLA08G0006000,
ORGLA08G0007300, ORGLA08G0008200, ORGLA08G0009100, ORGLA08G0009500, ORGLA08G0009600, ORGLA08G0010100, ORGLA08G0011800, ORGLA08G0012000, ORGLA08G0012800, ORGLA08G0013100, ORGLA08G0014100, ORGLA08G0014300, ORGLA08G0014700, ORGLA08G0015600, ORGLA08G0016400, ORGLA08G0018100, ORGLA08G0018500, ORGLA08G0018800, ORGLA08G0020300, ORGLA08G0020400, ORGLA08G0022100, ORGLA08G0023400, ORGLA08G0025800, ORGLA08G0025900, ORGLA08G0028500,
ORGLA08G0028800, ORGLA08G0029300, ORGLA08G0029600, ORGLA08G0030300, ORGLA08G0031800, ORGLA08G0032100, ORGLA08G0032900, ORGLA08G0033000, ORGLA08G0033600, ORGLA08G0034600, ORGLA08G0036700, ORGLA08G0037300, ORGLA08G0037500, ORGLA08G0037600, ORGLA08G0039200, ORGLA08G0039300, ORGLA08G0040400, ORGLA08G0040600, ORGLA08G0041300, ORGLA08G0042700, ORGLA08G0046500, ORGLA08G0050300, ORGLA08G0050400, ORGLA08G0051200, ORGLA08G0054000,
ORGLA08G0055500, ORGLA08G0055600, ORGLA08G0056700, ORGLA08G0056800, ORGLA08G0058000, ORGLA08G0058300, ORGLA08G0058400, ORGLA08G0058700, ORGLA08G0059000, ORGLA08G0059200, ORGLA08G0059800, ORGLA08G0060300, ORGLA08G0060700, ORGLA08G0061400, ORGLA08G0063200, ORGLA08G0063300, ORGLA08G0063400, ORGLA08G0063900, ORGLA08G0064700, ORGLA08G0066400, ORGLA08G0067700, ORGLA08G0068700, ORGLA08G0069100, ORGLA08G0070600, ORGLA08G0071000,
ORGLA08G0072900, ORGLA08G0073300, ORGLA08G0076600, ORGLA08G0076900, ORGLA08G0077900, ORGLA08G0080900, ORGLA08G0081300, ORGLA08G0082300, ORGLA08G0087000, ORGLA08G0087500, ORGLA08G0087900, ORGLA08G0089900, ORGLA08G0090300, ORGLA08G0091600, ORGLA08G0091900, ORGLA08G0092000, ORGLA08G0094000, ORGLA08G0094200, ORGLA08G0094300, ORGLA08G0094700, ORGLA08G0097600, ORGLA08G0098300, ORGLA08G0099300, ORGLA08G0099400, ORGLA08G0100100,
ORGLA08G0101200, ORGLA08G0102000, ORGLA08G0106500, ORGLA08G0107600, ORGLA08G0108200, ORGLA08G0108600, ORGLA08G0108800, ORGLA08G0112000, ORGLA08G0112200, ORGLA08G0113000, ORGLA08G0114000, ORGLA08G0114500, ORGLA08G0115100, ORGLA08G0117900, ORGLA08G0118200, ORGLA08G0120500, ORGLA08G0121300, ORGLA08G0122300, ORGLA08G0122400, ORGLA08G0125000, ORGLA08G0125400, ORGLA08G0126300, ORGLA08G0127200, ORGLA08G0128800, ORGLA08G0129900,
ORGLA08G0131800, ORGLA08G0131900, ORGLA08G0132300, ORGLA08G0132700, ORGLA08G0137200, ORGLA08G0138500, ORGLA08G0138700, ORGLA08G0140200, ORGLA08G0140300, ORGLA08G0141000, ORGLA08G0141200, ORGLA08G0141800, ORGLA08G0142100, ORGLA08G0142400, ORGLA08G0142500, ORGLA08G0143500, ORGLA08G0145800, ORGLA08G0146600, ORGLA08G0149600, ORGLA08G0151200, ORGLA08G0151500, ORGLA08G0151600, ORGLA08G0152900, ORGLA08G0153800, ORGLA08G0154900,
ORGLA08G0155600, ORGLA08G0156600, ORGLA08G0157100, ORGLA08G0157800, ORGLA08G0158100, ORGLA08G0160400, ORGLA08G0160500, ORGLA08G0162200, ORGLA08G0166500, ORGLA08G0167900, ORGLA08G0168000, ORGLA08G0169100, ORGLA08G0171400, ORGLA08G0172600, ORGLA08G0173900, ORGLA08G0175100, ORGLA08G0178800, ORGLA08G0179400, ORGLA08G0180000, ORGLA08G0181500, ORGLA08G0182800, ORGLA08G0183000, ORGLA08G0183600, ORGLA08G0184900, ORGLA08G0185800,
ORGLA08G0186000, ORGLA08G0187800, ORGLA08G0188200, ORGLA08G0189000, ORGLA08G0191600, ORGLA08G0191900, ORGLA08G0192000, ORGLA08G0192300, ORGLA08G0193400, ORGLA08G0194100, ORGLA08G0196300, ORGLA08G0196700, ORGLA08G0197200, ORGLA08G0198800, ORGLA08G0202100, ORGLA08G0202400, ORGLA08G0209300, ORGLA08G0212100, ORGLA08G0215200, ORGLA08G0217000, ORGLA08G0217200, ORGLA08G0217800, ORGLA08G0218700, ORGLA08G0219300, ORGLA08G0220200,
ORGLA08G0220400, ORGLA08G0220700, ORGLA08G0222500, ORGLA08G0223200, ORGLA08G0223500, ORGLA08G0223600, ORGLA08G0224800, ORGLA08G0225500, ORGLA08G0226300, ORGLA08G0227400, ORGLA08G0228000, ORGLA08G0228100, ORGLA08G0228900, ORGLA08G0230000, ORGLA08G0233100, ORGLA08G0234100, ORGLA08G0234300, ORGLA08G0234800, ORGLA09G0000900, ORGLA09G0001700, ORGLA09G0003200, ORGLA09G0005800, ORGLA09G0006100, ORGLA09G0006400, ORGLA09G0007900,
ORGLA09G0010500, ORGLA09G0010600, ORGLA09G0011600, ORGLA09G0012700, ORGLA09G0015800, ORGLA09G0015900, ORGLA09G0016300, ORGLA09G0016400, ORGLA09G0016700, ORGLA09G0017500, ORGLA09G0017900, ORGLA09G0019400, ORGLA09G0019700, ORGLA09G0020600, ORGLA09G0023000, ORGLA09G0023500, ORGLA09G0029700, ORGLA09G0031500, ORGLA09G0034000, ORGLA09G0034400, ORGLA09G0036800, ORGLA09G0039200, ORGLA09G0039600, ORGLA09G0041600, ORGLA09G0042800,
ORGLA09G0043400, ORGLA09G0044500, ORGLA09G0045700, ORGLA09G0046900, ORGLA09G0052800, ORGLA09G0056400, ORGLA09G0056800, ORGLA09G0057000, ORGLA09G0057100, ORGLA09G0058100, ORGLA09G0061200, ORGLA09G0061400, ORGLA09G0062400, ORGLA09G0063200, ORGLA09G0063300, ORGLA09G0067100, ORGLA09G0067300, ORGLA09G0067800, ORGLA09G0070100, ORGLA09G0070400, ORGLA09G0070700, ORGLA09G0072100, ORGLA09G0073000, ORGLA09G0073700, ORGLA09G0074500,
ORGLA09G0077800, ORGLA09G0078000, ORGLA09G0078800, ORGLA09G0079400, ORGLA09G0080600, ORGLA09G0081300, ORGLA09G0082900, ORGLA09G0084300, ORGLA09G0084500, ORGLA09G0085100, ORGLA09G0085200, ORGLA09G0085600, ORGLA09G0086200, ORGLA09G0087200, ORGLA09G0087600, ORGLA09G0089300, ORGLA09G0090000, ORGLA09G0091300, ORGLA09G0091700, ORGLA09G0094100, ORGLA09G0094300, ORGLA09G0095600, ORGLA09G0095900, ORGLA09G0097100, ORGLA09G0097600,
ORGLA09G0099200, ORGLA09G0101000, ORGLA09G0104000, ORGLA09G0104100, ORGLA09G0104200, ORGLA09G0105000, ORGLA09G0107400, ORGLA09G0108400, ORGLA09G0111200, ORGLA09G0113500, ORGLA09G0114000, ORGLA09G0114300, ORGLA09G0115300, ORGLA09G0115500, ORGLA09G0116500, ORGLA09G0119300, ORGLA09G0119500, ORGLA09G0122900, ORGLA09G0124500, ORGLA09G0124700, ORGLA09G0124800, ORGLA09G0127700, ORGLA09G0128000, ORGLA09G0128100, ORGLA09G0129100,
ORGLA09G0130200, ORGLA09G0130700, ORGLA09G0131600, ORGLA09G0133600, ORGLA09G0133700, ORGLA09G0135300, ORGLA09G0135700, ORGLA09G0135900, ORGLA09G0136100, ORGLA09G0136300, ORGLA09G0138000, ORGLA09G0139300, ORGLA09G0139600, ORGLA09G0139700, ORGLA09G0141000, ORGLA09G0141800, ORGLA09G0143200, ORGLA09G0143500, ORGLA09G0145400, ORGLA09G0145800, ORGLA09G0145900, ORGLA09G0146000, ORGLA09G0146600, ORGLA09G0147400, ORGLA09G0150300,
ORGLA09G0150600, ORGLA09G0150700, ORGLA09G0155300, ORGLA09G0155800, ORGLA09G0156200, ORGLA09G0156400, ORGLA09G0157300, ORGLA09G0158800, ORGLA09G0159400, ORGLA09G0160600, ORGLA09G0161500, ORGLA09G0162200, ORGLA09G0163200, ORGLA09G0163500, ORGLA09G0163600, ORGLA09G0164700, ORGLA09G0165200, ORGLA09G0165400, ORGLA09G0166100, ORGLA09G0166300, ORGLA09G0166600, ORGLA09G0166700, ORGLA09G0167300, ORGLA09G0168200, ORGLA09G0169000,
ORGLA09G0169600, ORGLA09G0170400, ORGLA09G0170700, ORGLA09G0171100, ORGLA09G0171300, ORGLA09G0172800, ORGLA09G0173000, ORGLA09G0175700, ORGLA09G0177600, ORGLA09G0179900, ORGLA09G0181700, ORGLA09G0181800, ORGLA09G0184200, ORGLA10G0001100, ORGLA10G0001800, ORGLA10G0003600, ORGLA10G0005700, ORGLA10G0007500, ORGLA10G0009400, ORGLA10G0009700, ORGLA10G0010100, ORGLA10G0011400, ORGLA10G0014500, ORGLA10G0014600, ORGLA10G0015500,
ORGLA10G0016000, ORGLA10G0016300, ORGLA10G0017500, ORGLA10G0018100, ORGLA10G0018600, ORGLA10G0020400, ORGLA10G0020900, ORGLA10G0028800, ORGLA10G0028900, ORGLA10G0029100, ORGLA10G0029300, ORGLA10G0029800, ORGLA10G0030900, ORGLA10G0031000, ORGLA10G0031500, ORGLA10G0031800, ORGLA10G0032900, ORGLA10G0033600, ORGLA10G0033700, ORGLA10G0033900, ORGLA10G0034000, ORGLA10G0034200, ORGLA10G0036700, ORGLA10G0037400, ORGLA10G0038100,
ORGLA10G0041200, ORGLA10G0042200, ORGLA10G0048400, ORGLA10G0050500, ORGLA10G0051600, ORGLA10G0054100, ORGLA10G0055400, ORGLA10G0055500, ORGLA10G0055700, ORGLA10G0056300, ORGLA10G0059300, ORGLA10G0060800, ORGLA10G0061700, ORGLA10G0061900, ORGLA10G0064400, ORGLA10G0065900, ORGLA10G0066400, ORGLA10G0073600, ORGLA10G0075100, ORGLA10G0079200, ORGLA10G0079900, ORGLA10G0081100, ORGLA10G0086400, ORGLA10G0090400, ORGLA10G0090900,
ORGLA10G0091900, ORGLA10G0092000, ORGLA10G0092200, ORGLA10G0094900, ORGLA10G0095300, ORGLA10G0096100, ORGLA10G0096800, ORGLA10G0098600, ORGLA10G0098700, ORGLA10G0099400, ORGLA10G0099700, ORGLA10G0100000, ORGLA10G0100400, ORGLA10G0100600, ORGLA10G0102800, ORGLA10G0103400, ORGLA10G0103700, ORGLA10G0103900, ORGLA10G0104000, ORGLA10G0108500, ORGLA10G0110400, ORGLA10G0113800, ORGLA10G0114800, ORGLA10G0115100, ORGLA10G0116500,
ORGLA10G0117700, ORGLA10G0119500, ORGLA10G0120200, ORGLA10G0122000, ORGLA10G0123100, ORGLA10G0123500, ORGLA10G0124000, ORGLA10G0126300, ORGLA10G0127500, ORGLA10G0128100, ORGLA10G0128800, ORGLA10G0129300, ORGLA10G0132400, ORGLA10G0133100, ORGLA10G0135400, ORGLA10G0137200, ORGLA10G0137300, ORGLA10G0139900, ORGLA10G0140200, ORGLA10G0141700, ORGLA10G0142000, ORGLA10G0143200, ORGLA10G0146500, ORGLA10G0146800, ORGLA10G0146900,
ORGLA10G0148400, ORGLA10G0149700, ORGLA10G0149800, ORGLA10G0150000, ORGLA10G0150100, ORGLA10G0150300, ORGLA10G0151200, ORGLA10G0151500, ORGLA10G0152000, ORGLA10G0152600, ORGLA10G0161100, ORGLA10G0162500, ORGLA10G0166300, ORGLA10G0167000, ORGLA10G0168000, ORGLA10G0168800, ORGLA10G0169000, ORGLA11G0003600, ORGLA11G0006300, ORGLA11G0008300, ORGLA11G0010400, ORGLA11G0010500, ORGLA11G0011300, ORGLA11G0011500, ORGLA11G0011600,
ORGLA11G0011700, ORGLA11G0012200, ORGLA11G0012300, ORGLA11G0013600, ORGLA11G0014900, ORGLA11G0019200, ORGLA11G0019500, ORGLA11G0019600, ORGLA11G0019800, ORGLA11G0021700, ORGLA11G0022400, ORGLA11G0023000, ORGLA11G0025200, ORGLA11G0026500, ORGLA11G0029300, ORGLA11G0030000, ORGLA11G0030800, ORGLA11G0030900, ORGLA11G0031100, ORGLA11G0031900, ORGLA11G0033000, ORGLA11G0033700, ORGLA11G0039600, ORGLA11G0039700, ORGLA11G0040400,
ORGLA11G0040600, ORGLA11G0041200, ORGLA11G0041300, ORGLA11G0041400, ORGLA11G0042200, ORGLA11G0042500, ORGLA11G0045200, ORGLA11G0045300, ORGLA11G0045700, ORGLA11G0046200, ORGLA11G0046600, ORGLA11G0047500, ORGLA11G0049100, ORGLA11G0049200, ORGLA11G0050100, ORGLA11G0051500, ORGLA11G0051700, ORGLA11G0052100, ORGLA11G0052800, ORGLA11G0053400, ORGLA11G0055000, ORGLA11G0055500, ORGLA11G0056000, ORGLA11G0056300, ORGLA11G0058100,
ORGLA11G0058300, ORGLA11G0058500, ORGLA11G0058600, ORGLA11G0060100, ORGLA11G0060800, ORGLA11G0066000, ORGLA11G0067100, ORGLA11G0067300, ORGLA11G0067900, ORGLA11G0070000, ORGLA11G0070400, ORGLA11G0070600, ORGLA11G0070900, ORGLA11G0071200, ORGLA11G0073300, ORGLA11G0073500, ORGLA11G0073600, ORGLA11G0076000, ORGLA11G0078600, ORGLA11G0080800, ORGLA11G0082000, ORGLA11G0082700, ORGLA11G0084200, ORGLA11G0086400, ORGLA11G0087600,
ORGLA11G0091400, ORGLA11G0093100, ORGLA11G0094800, ORGLA11G0095200, ORGLA11G0096100, ORGLA11G0097000, ORGLA11G0098900, ORGLA11G0099400, ORGLA11G0099700, ORGLA11G0099800, ORGLA11G0101200, ORGLA11G0103500, ORGLA11G0104200, ORGLA11G0104300, ORGLA11G0104400, ORGLA11G0104600, ORGLA11G0105900, ORGLA11G0109500, ORGLA11G0111300, ORGLA11G0111900, ORGLA11G0112100, ORGLA11G0114000, ORGLA11G0114400, ORGLA11G0117100, ORGLA11G0117600,
ORGLA11G0117900, ORGLA11G0118400, ORGLA11G0119600, ORGLA11G0121200, ORGLA11G0122200, ORGLA11G0122900, ORGLA11G0123100, ORGLA11G0124100, ORGLA11G0126400, ORGLA11G0127800, ORGLA11G0128200, ORGLA11G0129900, ORGLA11G0132600, ORGLA11G0132700, ORGLA11G0134500, ORGLA11G0138100, ORGLA11G0139100, ORGLA11G0142100, ORGLA11G0142700, ORGLA11G0143600, ORGLA11G0145800, ORGLA11G0145900, ORGLA11G0149100, ORGLA11G0151100, ORGLA11G0153000,
ORGLA11G0153200, ORGLA11G0154700, ORGLA11G0156500, ORGLA11G0156600, ORGLA11G0157100, ORGLA11G0158600, ORGLA11G0159800, ORGLA11G0160200, ORGLA11G0165000, ORGLA11G0165400, ORGLA11G0165900, ORGLA11G0167900, ORGLA11G0169200, ORGLA11G0169500, ORGLA11G0169900, ORGLA11G0171100, ORGLA11G0171400, ORGLA11G0171500, ORGLA11G0172200, ORGLA11G0173100, ORGLA11G0173800, ORGLA11G0175900, ORGLA11G0176200, ORGLA11G0176600, ORGLA11G0177600,
ORGLA11G0177700, ORGLA11G0177800, ORGLA11G0177900, ORGLA11G0179300, ORGLA11G0179700, ORGLA11G0180900, ORGLA11G0181600, ORGLA11G0185300, ORGLA11G0187200, ORGLA11G0187500, ORGLA11G0187700, ORGLA11G0187900, ORGLA11G0188000, ORGLA11G0188100, ORGLA11G0189200, ORGLA11G0190600, ORGLA11G0197700, ORGLA11G0198100, ORGLA11G0198900, ORGLA11G0200800, ORGLA11G0201300, ORGLA11G0202500, ORGLA11G0206700, ORGLA11G0208400, ORGLA11G0208700,
ORGLA11G0209300, ORGLA11G0209900, ORGLA11G0210100, ORGLA11G0211500, ORGLA11G0212300, ORGLA11G0212400, ORGLA11G0212700, ORGLA11G0215600, ORGLA11G0215900, ORGLA11G0216200, ORGLA11G0218100, ORGLA11G0219800, ORGLA12G0000500, ORGLA12G0001000, ORGLA12G0002000, ORGLA12G0002500, ORGLA12G0003100, ORGLA12G0003800, ORGLA12G0004200, ORGLA12G0005000, ORGLA12G0005300, ORGLA12G0005700, ORGLA12G0005900, ORGLA12G0006100, ORGLA12G0006200,
ORGLA12G0006800, ORGLA12G0006900, ORGLA12G0008100, ORGLA12G0008400, ORGLA12G0008600, ORGLA12G0009400, ORGLA12G0009700, ORGLA12G0009800, ORGLA12G0010700, ORGLA12G0012100, ORGLA12G0012300, ORGLA12G0012700, ORGLA12G0013200, ORGLA12G0013300, ORGLA12G0013800, ORGLA12G0015400, ORGLA12G0015800, ORGLA12G0016000, ORGLA12G0016700, ORGLA12G0017600, ORGLA12G0018000, ORGLA12G0018200, ORGLA12G0018700, ORGLA12G0018900, ORGLA12G0020800,
ORGLA12G0021300, ORGLA12G0023500, ORGLA12G0023700, ORGLA12G0023800, ORGLA12G0024300, ORGLA12G0024500, ORGLA12G0024800, ORGLA12G0026700, ORGLA12G0026800, ORGLA12G0027600, ORGLA12G0027700, ORGLA12G0028300, ORGLA12G0028500, ORGLA12G0031000, ORGLA12G0031300, ORGLA12G0031600, ORGLA12G0032600, ORGLA12G0033700, ORGLA12G0034200, ORGLA12G0034800, ORGLA12G0035000, ORGLA12G0035300, ORGLA12G0035600, ORGLA12G0036200, ORGLA12G0037000,
ORGLA12G0037800, ORGLA12G0038500, ORGLA12G0040800, ORGLA12G0041400, ORGLA12G0041600, ORGLA12G0042000, ORGLA12G0042500, ORGLA12G0042900, ORGLA12G0043700, ORGLA12G0044000, ORGLA12G0045000, ORGLA12G0046700, ORGLA12G0047200, ORGLA12G0047800, ORGLA12G0049300, ORGLA12G0050300, ORGLA12G0051300, ORGLA12G0053600, ORGLA12G0054500, ORGLA12G0055200, ORGLA12G0055900, ORGLA12G0056800, ORGLA12G0059000, ORGLA12G0060100, ORGLA12G0061700,
ORGLA12G0064300, ORGLA12G0064400, ORGLA12G0066000, ORGLA12G0067500, ORGLA12G0072100, ORGLA12G0072400, ORGLA12G0072800, ORGLA12G0073300, ORGLA12G0073800, ORGLA12G0075500, ORGLA12G0075600, ORGLA12G0076300, ORGLA12G0077800, ORGLA12G0083200, ORGLA12G0084500, ORGLA12G0087400, ORGLA12G0087500, ORGLA12G0089500, ORGLA12G0089600, ORGLA12G0089900, ORGLA12G0091300, ORGLA12G0091400, ORGLA12G0092800, ORGLA12G0093800, ORGLA12G0093900,
ORGLA12G0094900, ORGLA12G0097200, ORGLA12G0099000, ORGLA12G0099500, ORGLA12G0099800, ORGLA12G0105200, ORGLA12G0113300, ORGLA12G0114800, ORGLA12G0115800, ORGLA12G0118200, ORGLA12G0118500, ORGLA12G0119900, ORGLA12G0120600, ORGLA12G0120900, ORGLA12G0122900, ORGLA12G0124600, ORGLA12G0125400, ORGLA12G0127200, ORGLA12G0128300, ORGLA12G0129500, ORGLA12G0131300, ORGLA12G0132300, ORGLA12G0132500, ORGLA12G0132800, ORGLA12G0133600,
ORGLA12G0136600, ORGLA12G0137000, ORGLA12G0137500, ORGLA12G0138400, ORGLA12G0139800, ORGLA12G0140200, ORGLA12G0141300, ORGLA12G0141700, ORGLA12G0142800, ORGLA12G0144300, ORGLA12G0144700, ORGLA12G0146700, ORGLA12G0147400, ORGLA12G0147700, ORGLA12G0147900, ORGLA12G0148500, ORGLA12G0150800, ORGLA12G0151700, ORGLA12G0152300, ORGLA12G0152400, ORGLA12G0154500, ORGLA12G0154900, ORGLA12G0155200, ORGLA12G0156200, ORGLA12G0156700,
ORGLA12G0157700, ORGLA12G0157900, ORGLA12G0160200, ORGLA12G0161100, ORGLA12G0161600, ORGLA12G0161800, ORGLA12G0162200, ORGLA12G0162900, ORGLA12G0163600, ORGLA12G0163800, ORGLA12G0163900, ORGLA12G0164100, ORGLA12G0164300, ORGLA12G0164500, ORGLA12G0165000, ORGLA12G0165100, ORGLA12G0165400, ORGLA12G0165500, ORGLA12G0166200, ORGLA12G0166400, ORGLA12G0168900, ORGLA12G0169000, ORGLA12G0169200, ORGLA12G0169800, ORGLA12G0171500,
ORGLA12G0172000, ORGLA12G0173900, ORGLA12G0174400, ORGLA12G0175300, ORGLA12G0175600, ORGLA12G0176700, ORGLA12G0178000, ORGLA12G0179900, ORGLA12G0180700, ORGLA12G0181000, ORGLA12G0184300, ORGLA12G0186000, ORGLA12G0186300, ORGLA12G0187000, ORGLA12G0188700, ORGLA12G0189600, ORGLA12G0192100, ORGLA12G0193700, ORGLA12G0193900, ORGLA12G0196100, ORGLA12G0197300, ORGLA12G0197600, ORGLA12G0199000, ORGLA12G0199800, ORGLA12G0201100,
ORGLA12G0201500, ORGLA12G0201800, ORGLA12G0201900, ORGLA12G0202500, ORGLA12G0203000, ORGLA12G0203100, ORGLA12G0204000, ORGLA12G0204300, ORGLA12G0205000, ORGLA12G0205500, ORGLA12G0206000, PFK

Regulon: ORGLA06G0219100 targets
